L-valine degradation in Anopheles dirus

Class: Amino-acid degradation. Proteins placed by automatic annotation (unreviewed entries).

Member: 3-hydroxyisobutyrate dehydrogenase (EC 1.1.1.31). Genes: ADIR007181 (A0A182NHQ8)
  3-hydroxy-2-methylpropanoate + NAD(+) = 2-methyl-3-oxopropanoate + NADH + H(+) [RHEA:17681]
Member: 3-hydroxyisobutyryl-CoA hydrolase (EC 3.1.2.4). Genes: ADIR002927 (A0A182N5K7)
  3-hydroxy-2-methylpropanoyl-CoA + H2O = 3-hydroxy-2-methylpropanoate + CoA + H(+) [RHEA:20888]
